Organism: Elaeis guineensis
Source: MapMan bin assignment (PLAZA 5.0)

Genes assigned to this bin (3):
- p5.00_sc00004_p0309
- p5.00_sc00066_p0022
- p5.00_sc00133_p0062

MapMan bin: Amino acid metabolism > biosynthesis > glutamate family > glutamate-derived amino acids > gamma-aminobutyrate (GABA) > glutamate decarboxylase
Identifier: 4.1.1.1.3.1
Parent bin: Amino acid metabolism > biosynthesis > glutamate family > glutamate-derived amino acids > gamma-aminobutyrate (GABA)
